# Peroxisome - Cucurbita pepo subsp. pepo (vegetable marrow)
KEGG pathway cpep04146
Organism: Cucurbita pepo subsp. pepo (vegetable marrow) (Eukaryotes > Plants > Eudicots > Cucumber family)
Genes are placed on KEGG's reference pathway by orthology. The organism may not use every step.
Class: Cellular Processes > Transport and catabolism

Peroxisomes are essential organelles that play a key role in redox signalling and lipid homeostasis. They contribute to many crucial metabolic processes such as fatty acid oxidation, biosynthesis of ether lipids and free radical detoxification. The biogenesis of peroxisomes starts with the early peroxins PEX3, PEX16 and PEX19 and proceeds via several steps. The import of membrane proteins into peroxisomes needs PEX19 for recognition, targeting and insertion via docking at PEX3. Matrix proteins in the cytosol are recognized by peroxisomal targeting signals (PTS) and transported to the docking complex at the peroxisomal membrane. Peroxisomes' deficiencies lead to severe and often fatal inherited peroxisomal disorders (PD). PDs are usually classified in two groups. The first group is disorders of peroxisome biogenesis which include Zellweger syndrome, and the second group is single peroxisomal enzyme deficiencies.

## Interactions and regulation (reference wiring, genes placed by orthology)
* Key: -> activation, -| inhibition, => induced expression, =| repressed expression, --- binding, -+- dissociation, ..> indirect effect, -/- lost interaction, ... state change.
* PEX1 is linked to PEX6 (relation type not given)
* PEX7 is linked to PEX5/111810240 [PEX5] (relation type not given)
* PEX5/111810240 [PEX5] is linked to PEX14/111793689 [PEX14] (relation type not given)
* 111800097 [PEX13]/111791210 [PEX13] is linked to PEX14/111793689 [PEX14] (relation type not given)

## Genes
* SSE1 (111778717): peroxisome biogenesis protein 16 isoform X1 [K13335]
* 111806685: peroxisome biogenesis protein 16-like isoform X1 [K13335]
* 111779572: peroxisome biogenesis protein 3-2-like [K13336]
* 111794067: peroxisome biogenesis protein 3-2-like isoform X1 [K13336]
* 111809999: peroxisome biogenesis protein 19-2-like [K13337]
* 111799796: peroxisome biogenesis protein 19-2-like [K13337]
* PEX1 (111801328): peroxisome biogenesis protein 1 isoform X1 [K13338; EC 3.6.4.-]
* PEX6 (111779151): peroxisome biogenesis protein 6 [K13339; EC 3.6.4.-]
* PEX7 (111782242): peroxisome biogenesis protein 7 [K13341]
* PEX5 (111800326): peroxisome biogenesis protein 5-like isoform X1 [K13342]
* 111810240: peroxisome biogenesis protein 5-like [K13342]
* PEX14 (111779837): peroxisomal membrane protein PEX14 isoform X1 [K13343]
* 111793689: peroxisomal membrane protein PEX14-like isoform X1 [K13343]
* 111800097: peroxisomal membrane protein 13-like [K13344]
* 111791210: peroxisomal membrane protein 13 [K13344]
* PEX12 (111805890): peroxisome biogenesis protein 12 [K13345]
* 111788205: peroxisome biogenesis factor 10 [K13346; EC 2.3.2.27]
* 111796990: peroxisome biogenesis factor 10-like [K13346; EC 2.3.2.27]
* TED3 (111788672): peroxisome biogenesis protein 2 isoform X1 [K06664; EC 2.3.2.27, 2.3.2.36]
* 111790732: peroxisome biogenesis protein 2-like [K06664; EC 2.3.2.27, 2.3.2.36]
* PMP22 (111781461): peroxisomal membrane protein PMP22 isoform X1 [K13347]
* 111806519: peroxisomal membrane protein PMP22 [K13347]
* 111800479: protein sym-1-like [K13347]
* 111790590: protein sym-1-like [K13347]
* 111788921: PXMP2/4 family protein 4-like [K13348]
* 111806195: uncharacterized protein LOC111806195 isoform X1 [K13348]
* 111810648: uncharacterized protein LOC111810648 [K13348]
* 111798925: PXMP2/4 family protein 4-like [K13348]
* 111793386: mpv17-like protein 2 [K13348]
* 111792188: protein Mpv17 [K13348]
* 111799223: protein SYM1 isoform X1 [K13348]
* 111805825: protein SYM1-like isoform X1 [K13348]
* 111778819: peroxisomal nicotinamide adenine dinucleotide carrier-like isoform X1 [K13354]
* PXN (111810791): peroxisomal nicotinamide adenine dinucleotide carrier [K13354]
* 111788701: 2-hydroxyacyl-CoA lyase-like [K12261; EC 4.1.2.63]
* 111790346: 2-hydroxyacyl-CoA lyase-like [K12261; EC 4.1.2.63]
* PAHX (111780472): phytanoyl-CoA dioxygenase [K00477; EC 1.14.11.18]
* 111785652: peroxisomal acyl-coenzyme A oxidase 1-like [K00232; EC 1.3.3.6]
* 111795533: acyl-coenzyme A oxidase 3, peroxisomal-like [K00232; EC 1.3.3.6]
* 111795828: peroxisomal acyl-coenzyme A oxidase 1-like [K00232; EC 1.3.3.6]
* 111809255: peroxisomal acyl-coenzyme A oxidase 1-like [K00232; EC 1.3.3.6]
* ACX2 (111809947): acyl-coenzyme A oxidase, peroxisomal [K00232; EC 1.3.3.6]
* ACX4 (111790869): LOW QUALITY PROTEIN: acyl-coenzyme A oxidase 4, peroxisomal [K00232; EC 1.3.3.6]
* 111807516: 3-ketoacyl-CoA thiolase 2, peroxisomal-like [K07513; EC 2.3.1.16]
* 111789904: 3-ketoacyl-CoA thiolase 2, peroxisomal [K07513; EC 2.3.1.16]
* 111795602: 3-ketoacyl-CoA thiolase 2, peroxisomal-like [K07513; EC 2.3.1.16]
* 111811379: 3-ketoacyl-CoA thiolase 2, peroxisomal-like [K07513; EC 2.3.1.16]
* SDRB (111776381): peroxisomal 2,4-dienoyl-CoA reductase [K13237; EC 1.3.1.124]
* DCI1 (111790185): delta(3,5)-Delta(2,4)-dienoyl-CoA isomerase, peroxisomal [K12663; EC 5.3.3.21]
* 111809940: ABC transporter D family member 1 [K25819; EC 7.6.2.4]
* 111800638: ABC transporter D family member 1-like [K25819; EC 7.6.2.4]
* 111787483: long chain acyl-CoA synthetase 1 [K01897; EC 6.2.1.3]
* LACS9 (111787858): long chain acyl-CoA synthetase 9, chloroplastic [K01897; EC 6.2.1.3]
* LACS2 (111777315): long chain acyl-CoA synthetase 2 [K01897; EC 6.2.1.3]
* 111807312: probable acyl-activating enzyme 16, chloroplastic isoform X1 [K01897; EC 6.2.1.3]
* 111795209: long chain acyl-CoA synthetase 4-like [K01897; EC 6.2.1.3]
* 111790891: long chain acyl-CoA synthetase 1-like [K01897; EC 6.2.1.3]
* 111792412: long chain acyl-CoA synthetase 8 isoform X1 [K01897; EC 6.2.1.3]
* 111799943: long chain acyl-CoA synthetase 6, peroxisomal-like [K01897; EC 6.2.1.3]
* 111808306: long chain acyl-CoA synthetase 4-like [K01897; EC 6.2.1.3]
* 111797084: long chain acyl-CoA synthetase 9, chloroplastic-like [K01897; EC 6.2.1.3]
* 111789637: long chain acyl-CoA synthetase 6, peroxisomal-like isoform X1 [K01897; EC 6.2.1.3]
* 111810227: long chain acyl-CoA synthetase 4-like [K01897; EC 6.2.1.3]
* 111795970: long chain acyl-CoA synthetase 4-like [K01897; EC 6.2.1.3]
* 111793382: nudix hydrolase 19, chloroplastic-like [K03426; EC 3.6.1.22]
* NUDX19 (111806013): nudix hydrolase 19, chloroplastic [K03426; EC 3.6.1.22]
* 111782746: malonyl-CoA decarboxylase, mitochondrial isoform X1 [K01578; EC 4.1.1.9]
* 111776984: fatty acyl-CoA reductase 3-like [K13356; EC 1.2.1.84]
* 111777078: fatty acyl-CoA reductase 3-like [K13356; EC 1.2.1.84]
* 111777079: fatty acyl-CoA reductase 3-like [K13356; EC 1.2.1.84]
* 111776891: fatty acyl-CoA reductase 3-like [K13356; EC 1.2.1.84]
* 111794867: fatty acyl-CoA reductase 3-like [K13356; EC 1.2.1.84]
* MS2 (111803404): fatty acyl-CoA reductase 2 [K13356; EC 1.2.1.84]
* 111781542: mevalonate kinase-like isoform X1 [K00869; EC 2.7.1.36]
* MK (111805143): mevalonate kinase-like isoform X1 [K00869; EC 2.7.1.36]
* 111798415: mevalonate kinase-like [K00869; EC 2.7.1.36]
* 111776927: serine--glyoxylate aminotransferase-like [K00830; EC 2.6.1.44, 2.6.1.45, 2.6.1.51]
* 111780582: serine--glyoxylate aminotransferase-like [K00830; EC 2.6.1.44, 2.6.1.45, 2.6.1.51]
* 111793091: serine--glyoxylate aminotransferase [K00830; EC 2.6.1.44, 2.6.1.45, 2.6.1.51]
* 111779489: isocitrate dehydrogenase [NADP] [K00031; EC 1.1.1.42]
* 111808785: cytosolic isocitrate dehydrogenase [NADP] isoform X1 [K00031; EC 1.1.1.42]
* 111796482: probable sarcosine oxidase [K00306; EC 1.5.3.1, 1.5.3.7]
* 111777432: hydroxymethylglutaryl-CoA lyase, mitochondrial [K01640; EC 4.1.3.4]
* 111789947: hydroxymethylglutaryl-CoA lyase, mitochondrial-like isoform X1 [K01640; EC 4.1.3.4]
* 111794571: hydroxymethylglutaryl-CoA lyase, mitochondrial-like isoform X1 [K01640; EC 4.1.3.4]
* 111782015: (S)-2-hydroxy-acid oxidase GLO1-like [K11517; EC 1.1.3.15]
* 111804238: (S)-2-hydroxy-acid oxidase GLO1 [K11517; EC 1.1.3.15]
* 111790355: peroxisomal (S)-2-hydroxy-acid oxidase GLO4-like isoform X1 [K11517; EC 1.1.3.15]
* 111790358: peroxisomal (S)-2-hydroxy-acid oxidase GLO4-like isoform X1 [K11517; EC 1.1.3.15]
* 111790359: peroxisomal (S)-2-hydroxy-acid oxidase GLO4-like isoform X1 [K11517; EC 1.1.3.15]
* 111790250: peroxisomal (S)-2-hydroxy-acid oxidase GLO4-like [K11517; EC 1.1.3.15]
* 111786298: catalase isozyme 1 [K03781; EC 1.11.1.6]
* 111797651: catalase isozyme 1-like [K03781; EC 1.11.1.6]
* 111805312: catalase isozyme 2 [K03781; EC 1.11.1.6]
* 111799285: catalase isozyme 3 [K03781; EC 1.11.1.6]
* 111785816: superoxide dismutase [Cu-Zn] 1-like [K04565; EC 1.15.1.1]
* 111781614: superoxide dismutase [Cu-Zn] 2-like [K04565; EC 1.15.1.1]
* CSD3 (111785751): superoxide dismutase [Cu-Zn] 2-like [K04565; EC 1.15.1.1]
* CSD2 (111795762): superoxide dismutase [Cu-Zn], chloroplastic [K04565; EC 1.15.1.1]
* 111804818: LOW QUALITY PROTEIN: superoxide dismutase [Cu-Zn] 1-like [K04565; EC 1.15.1.1]
* 111804775: superoxide dismutase [Cu-Zn] [K04565; EC 1.15.1.1]
* 111782614: superoxide dismutase [Mn], mitochondrial-like [K04564; EC 1.15.1.1]
* 111787750: superoxide dismutase [Mn], mitochondrial-like [K04564; EC 1.15.1.1]
* FSD3 (111788066): superoxide dismutase [Fe] 3, chloroplastic [K04564; EC 1.15.1.1]
* FSD1 (111776432): superoxide dismutase [Fe], chloroplastic [K04564; EC 1.15.1.1]
* 111779652: xanthine dehydrogenase 1-like isoform X1 [K00106; EC 1.17.1.4, 1.17.3.2]
* IBR1 (111789401): tropinone reductase-like 3 [K11147; EC 1.1.-.-]
